# Cysteine and methionine metabolism - Candidatus Kinetoplastidibacterium kentomonadis
KEGG pathway kso00270
Organism: Candidatus Kinetoplastidibacterium kentomonadis (Prokaryotes > Bacteria > Betaproteobacteria > Kinetoplastidibacterium)
The steps and any description are KEGG's general ones. This genome's genes are matched to them by orthology.
Class: Metabolism > Amino acid metabolism

Cysteine and methionine are sulfur-containing amino acids. Cysteine is synthesized from serine through different pathways in different organism groups. In bacteria and plants, cysteine is converted from serine (via acetylserine) by transfer of hydrogen sulfide. In animals, methionine-derived homocysteine is used as sulfur source and its condensation product with serine (cystathionine) is converted to cysteine. Cysteine is metabolized to pyruvate in multiple routes. Methionine is an essential amino acid, which animals cannot synthesize. In bacteria and plants, methionine is synthesized from aspartate. S-Adenosylmethionine (SAM), synthesized from methionine and ATP, is a methyl group donor in many important transfer reactions including DNA methylation for regulation of gene expression. SAM may also be used to regenerate methionine in the methionine salvage pathway.

[Reactions]
- L-Methionine => S-Adenosyl-L-methionine. Orthophosphate + Diphosphate + S-Adenosyl-L-methionine <=> ATP + L-Methionine + H2O (R00177, EC 2.5.1.6). Catalysed by S-adenosylmethionine synthetase: metK (CKSOR_00648).
- 4-Methylthio-2-oxobutanoic acid => L-Methionine. 4-Methylthio-2-oxobutanoic acid + L-Glutamate <=> L-Methionine + 2-Oxoglutarate (R07396, EC 2.6.1.57). Catalysed by aromatic-amino-acid transaminase: tyrB (CKSOR_00235).
- L-Aspartate => 4-Phospho-L-aspartate. ATP + L-Aspartate <=> ADP + 4-Phospho-L-aspartate (R00480, EC 2.7.2.4). Catalysed by aspartate kinase: CKSOR_00168.
- 4-Phospho-L-aspartate => L-Aspartate 4-semialdehyde. L-Aspartate 4-semialdehyde + Orthophosphate + NADP+ <=> 4-Phospho-L-aspartate + NADPH + H+ (R02291, EC 1.2.1.11). Catalysed by aspartate-semialdehyde dehydrogenase: asd (CKSOR_00213).
- L-Aspartate 4-semialdehyde <=> L-Homoserine. L-Homoserine + NAD+ <=> L-Aspartate 4-semialdehyde + NADH + H+ (R01773, EC 1.1.1.3). Catalysed by homoserine dehydrogenase: hom (CKSOR_00351).
- L-Aspartate 4-semialdehyde <=> L-Homoserine. L-Homoserine + NADP+ <=> L-Aspartate 4-semialdehyde + NADPH + H+ (R01775, EC 1.1.1.3). Catalysed by homoserine dehydrogenase: hom.
- O-Phospho-L-serine <=> 3-Phosphonooxypyruvate. O-Phospho-L-serine + 2-Oxoglutarate <=> 3-Phosphonooxypyruvate + L-Glutamate (R04173, EC 2.6.1.52). Catalysed by phosphoserine aminotransferase: serC (CKSOR_00414).
- (2R)-3-Sulfolactate <=> 3-Sulfopyruvate. (2R)-3-Sulfolactate + NAD+ <=> 3-Sulfopyruvate + NADH + H+ (R07136, EC 1.1.1.37). Catalysed by malate dehydrogenase: mdh (CKSOR_00428).

[Compounds on the reference map, across all species]
S-Adenosyl-L-methionine; S-Adenosyl-L-homocysteine; Pyruvate; L-Alanine; L-Aspartate; Glutathione; Sulfate; L-Serine; L-Methionine; Sulfite; L-Cysteine; 2-Oxobutanoate; L-Homocysteine; 5'-Methylthioadenosine; 3-Phospho-D-glycerate; L-Homoserine; Hydrogen sulfide; Methanethiol; L-Aspartate 4-semialdehyde; L-Cystine; L-Cysteate; 3-Sulfino-L-alanine; D-Cysteine; Mercaptopyruvate; O-Acetyl-L-serine; O-Phospho-L-serine; O-Acetyl-L-homoserine; O-Succinyl-L-homoserine; S-Adenosylmethioninamine; 4-Methylthio-2-oxobutanoic acid; 1-Aminocyclopropane-1-carboxylate; L-Homocystine; Thiocysteine; Dehydroalanine; L-Cystathionine; (S)-2-Aminobutanoate; L-Methionine S-oxide; 4-Phospho-L-aspartate; 5-Methylthio-D-ribose; N-Formylmethionine; 3-Phosphonooxypyruvate; S-Inosyl-L-homocysteine; S-Ribosyl-L-homocysteine; S-Methyl-5-thio-D-ribose 1-phosphate; S-Methyl-5-thio-D-ribulose 1-phosphate; Nicotianamine; Aminoacyl-L-methionine; S-Glutathionyl-L-cysteine; 3-Sulfinylpyruvate; 3-Sulfopyruvate; 3-Mercaptolactate; S-Sulfo-L-cysteine; Ethylene; 3-(Methylthio)propanoate; Sulfur dioxide; 1-Deoxy-D-xylulose 5-phosphate; HSO3-; (S)-3-Sulfolactate; (2R)-3-Sulfolactate; 1,2-Dihydroxy-5-(methylthio)pent-1-en-3-one; 2,3-Diketo-5-methylthiopentyl-1-phosphate; 2-Hydroxy-3-keto-5-methylthiopentenyl-1-phosphate; N-Acyl-L-homoserine lactone; 5'-S-Methyl-5'-thioinosine; gamma-L-Glutamyl-L-2-aminobutyrate; Ophthalmate; S-Methyl-1-thio-D-xylulose 5-phosphate

[Related pathways]
- Glycolysis / Gluconeogenesis; Alanine, aspartate and glutamate metabolism; Glycine, serine and threonine metabolism; Valine, leucine and isoleucine biosynthesis; Glutathione metabolism; Pyruvate metabolism; Propanoate metabolism; Pantothenate and CoA biosynthesis; Terpenoid backbone biosynthesis
